UDP-alpha-D-glucuronate biosynthesis in Microbacterium bovistercoris

Class: Nucleotide-sugar biosynthesis. Proteins placed by automatic annotation (unreviewed entries).

Sub-pathway: UDP-alpha-D-glucuronate from UDP-alpha-D-glucose
Step 1 of 1: UDP-glucose 6-dehydrogenase (EC 1.1.1.22). Genes: DY023_02005 (A0A371NXN2)
  UDP-alpha-D-glucose + 2 NAD(+) + H2O = UDP-alpha-D-glucuronate + 2 NADH + 3 H(+) [RHEA:23596]
